Solute transport > carrier-mediated transport > plastidial nitrite transporter (NITR2)
Oryza sativa Japonica Group, MapMan bin assignment (MapMan store resource 541)

Identifier: 24.2.23
Parent bin: Solute transport > carrier-mediated transport

Genes assigned to this bin (1):
- LOC4333744 (uncharacterized LOC4333744)
